Phenylacetate degradation in Caballeronia arationis

Class: Aromatic compound metabolism. Proteins placed by automatic annotation (unreviewed entries).

Member: phenylacetate--CoA ligase (EC 6.2.1.30). Genes: SAMN05446927_1043 (A0A7Z7I2G0), SAMN05446927_3632 (A0A7Z7N3S4)
  2-phenylacetate + ATP + CoA = phenylacetyl-CoA + AMP + diphosphate [RHEA:20956]
